Pathway: O-Antigen repeat unit biosynthesis - Thermomonas brevis
KEGG pathway tbv00542
Organism: Thermomonas brevis (Prokaryotes > Bacteria > other Gammaproteobacteria > Thermomonas)
The steps and any description are KEGG's general ones. This genome's genes are matched to them by orthology.
Class: Metabolism > Glycan biosynthesis and metabolism

O-antigen is a repetitive glycan polymer synthesized as the most variable part in the lipopolysaccharide (LPS) biosynthesis (map00541). Structural diversity of O-antigen repeat units results from genetic diversity as summarized here for completely sequenced Escherichia coli genomes, many of which are for pathogenic strains.

Genes:
- H9L17_01995: undecaprenyl/decaprenyl-phosphate alpha-N-acetylglucosaminyl 1-phosphate transferase [K02851; EC 2.7.8.33, 2.7.8.35]
